Stambp
Organism: Mus musculus (translated from human by orthology)
Evidence: text mining, prediction, high-throughput screens or automatic expansion of pathway diagrams; not curated as such by hand
Identifier: Q9CQ26
Protein name: STAM-binding protein

Text-mined or predicted regulation:
1. Csnk1d (Casein kinase I isoform delta) acts on Stambp [NetworKIN; PMID 17570479]
2. Prkacb (cAMP-dependent protein kinase catalytic subunit beta) acts on Stambp [NetworKIN; PMID 17570479]
3. Hif1a (Hypoxia-inducible factor 1-alpha) regulates transcription of Stambp [HTRIdb, PAZAR, DoRothEA confidence D; PMID 19828020]
4. Transcription factors without a cited paper, each regulates transcription of Stambp: Ctcf [ARACNe-GTEx, PAZAR, DoRothEA confidence D]; E2f1, Ets1, Fos, Foxa1, Gata2, Gata3, Hnf4a, Tfap2c, Tp53 [PAZAR, DoRothEA confidence D]; Nfkb2, Nfyb, Relb [ReMap, DoRothEA confidence D]; Yy1 [ENCODE-proximal]
5. Phosphorylation at Ser48 by Prkacb [KEA; PMID 17570479]